2490855.3 (emmamglass/ProbioticsAndWomensHealth): Valine, leucine and isoleucine biosynthesis
Organism: Lachnoanaerobaculum gingivalis
16 reactions and 9 genes.
The model file names no subsystems; reactions are grouped by the subsystem or pathway that their identifiers have in BiGG, VMH, KEGG or MetaCyc, so a group may be only a fragment of its pathway.
Identifiers like lua:D4A81_00445 are KEGG genes, often of other species, which seem to stand in for this genome's matching genes.

1. (S)-2-acetolactate pyruvate-lyase (carboxylating) (rxn30334_c), EC 2.2.1.6, 4.1.3.18
   2 Pyruvate + H+ => CO2 + (2S)-2-hydroxy-2-methyl-3-oxobutanoate  (cytosol)
   Genes: lua:D4A81_00445 or lua:D4A81_05770 or lua:D4A81_00840

2. (R)-2,3-Dihydroxy-3-methylbutanoate:NADP+ oxidoreductase (isomerizing) (rxn35351_c), EC 1.1.1.86
   NADPH + H+ + (2S)-2-hydroxy-2-methyl-3-oxobutanoate <=> (2R)-2,3-dihydroxy-3-methylbutanoate + NADP  (cytosol)
   Genes: lua:D4A81_05765

3. (R)-2,3-Dihydroxy-3-methylbutanoate hydro-lyase (rxn35527_c), EC 4.2.1.9
   (2R)-2,3-dihydroxy-3-methylbutanoate => H2O + 3-Methyl-2-oxobutanoate  (cytosol)
   Genes: lua:D4A81_00835

4. 2-Isopropylmalate Synthase (rxn30151_c), EC 2.3.3.13, 4.1.3.12
   3-Methyl-2-oxobutanoate + H2O + Acetyl-CoA => 2-Isopropylmalate + CoA + H+  (cytosol)
   Genes: lua:D4A81_01420

5. Isopropylmalate Isomerase (rxn27543_c), EC 4.2.1.33
   2-Isopropylmalate <=> 2-Isopropylmaleate + H2O  (cytosol)
   Genes: lua:D4A81_07960 or lua:D4A81_07955

6. Isopropylmalate Isomerase (rxn33015_c), EC 4.2.1.33
   3-Isopropylmalate <=> H2O + 2-Isopropylmaleate  (cytosol)
   Genes: lua:D4A81_07960 or lua:D4A81_07955

7. (S)-2-Acetolactate methylmutase (rxn32500_c), EC 1.1.1.86, 5.4.99.3
   (2S)-2-hydroxy-2-methyl-3-oxobutanoate <=> 2-Oxo-3-hydroxyisovalerate  (cytosol)
   Genes: lua:D4A81_05765

8. (R)-2,3-Dihydroxy-3-methylbutanoate:NADP+ oxidoreductase (rxn31783_c), EC 1.1.1.86
   NADP + 2,3-Dihydroxy-isovalerate <=> NADPH + H+ + 2-Oxo-3-hydroxyisovalerate  (cytosol)
   Genes: lua:D4A81_05765

9. (R)-2,3-Dihydroxy-3-methylpentanoate:NADP+ oxidoreductase (rxn31982_c), EC 1.1.1.86
   2,3-Dihydroxy-3-methylvalerate + NADP <=> NADPH + H+ + (R)-3-Hydroxy-3-methyl-2-oxopentanoate  (cytosol)
   Genes: lua:D4A81_05765

10. (S)-2-Aceto-2-hydroxybutanoate:NADP+ oxidoreductase (isomerizing) (rxn32798_c), EC 1.1.1.86, 5.4.99.3
   2-Aceto-2-hydroxybutanoate <=> (R)-3-Hydroxy-3-methyl-2-oxopentanoate  (cytosol)
   Genes: lua:D4A81_05765

11. (R)-2-Methylmalate Hydro-Lyase (rxn32196_c), EC 4.2.1.35
   D-Citramalate <=> H2O + Citraconate  (cytosol)
   Genes: lua:D4A81_07960 or lua:D4A81_07955

12. 2-methylmaleate hydratase (rxn33387_c)
   Citraconate + H2O <=> D-erythro-3-Methylmalate  (cytosol)
   Genes: lua:D4A81_07960 or lua:D4A81_07955

13. (2R,3S)-3-methylmalate:NAD+ oxidoreductase (rxn32091_c), EC 1.1.1.85
   NAD + D-erythro-3-Methylmalate => NADH + CO2 + 2-Oxobutyrate  (cytosol)
   Genes: lua:D4A81_00830

14. Acetolactate Synthase (rxn27667_c), EC 2.2.1.6
   Pyruvate + H+ + 2-Oxobutyrate <=> CO2 + 2-Aceto-2-hydroxybutanoate  (cytosol)
   Genes: lua:D4A81_00445 or lua:D4A81_05770 or lua:D4A81_00840

15. Dihydroxy-Acid Dehydratase (rxn27818_c), EC 4.2.1.9
   2,3-Dihydroxy-3-methylvalerate => H2O + 3MOP  (cytosol)
   Genes: lua:D4A81_00835

16. (2R,3S)-3-isopropylmalate:NAD+ oxidoreductase (rxn37956_c), EC 1.1.1.85
   NAD + 3-Isopropylmalate <=> 2-isopropyl-3-oxosuccinate + NADH + H+  (cytosol)
   Genes: lua:D4A81_00830